Lipoprotein biosynthesis (N-acyl transfer) in Agrococcus pavilionensis RW1

Class: Protein modification. Proteins placed by automatic annotation (unreviewed entries).

Member: apolipoprotein N-acyltransferase (EC 2.3.1.269). Genes: lnt (L332_12000, U1LD65), lnt (L332_13520, U1MY18)
  N-terminal S-1,2-diacyl-sn-glyceryl-L-cysteinyl-[lipoprotein] + a glycerophospholipid = N-acyl-S-1,2-diacyl-sn-glyceryl-L-cysteinyl-[lipoprotein] + a 2-acyl-sn-glycero-3-phospholipid + H(+) [RHEA:48228]
